One subsystem of Path2Models BMID000000142533, a genome-scale metabolic model of Gloeocapsa sp. PCC 7428: 17 reactions and 16 genes.
The model assigns no subsystems; reactions are grouped by the KEGG pathway of their KEGG reaction, so a group may be only a fragment of its pathway. Arrows are two-way because the pipeline did not curate directions.

1. Maleate cis-trans-isomerase, EC 5.2.1.1
   fumarate(2-) <=> maleate(2-)  (intracellular)
   Genes: Glo7428_4235
   KEGG R01087

2. L-aspartate:oxygen oxidoreductase, EC 1.4.3.16
   H(+) + hydrogen peroxide + Iminoaspartate <=> dioxygen + L-aspartate(1-)  (intracellular)
   Genes: Glo7428_3866
   KEGG R00481

3. L-aspartate:NADP+ oxidoreductase (deaminating), EC 1.4.1.21
   H(+) + H(+) + Iminoaspartate + NADPH <=> L-aspartate(1-) + NADP(+)  (intracellular)
   Genes: Glo7428_3866
   KEGG R07407

4. L-aspartate:NAD+ oxidoreductase (deaminating), EC 1.4.1.21
   H(+) + H(+) + NADH(2-) + Iminoaspartate <=> L-aspartate(1-) + NAD(+)  (intracellular)
   Genes: Glo7428_3866
   KEGG R07410

5. Deamido-NAD+:L-glutamine amido-ligase (AMP-forming), EC 6.3.1.5, 6.3.5.1
   H2O + ATP + deamido-NAD(2-) + L-glutamine zwitterion <=> H(+) + diphosphate(3-) + AMP + NAD(+) + L-glutamate  (intracellular)
   Genes: Glo7428_2790
   KEGG R00257

6. NAD+ phosphohydrolase, EC 3.6.1.22, 3.6.1.9, 6.5.1.2
   H2O + NAD(+) <=> 2 H(+) + AMP + beta-nicotinamide D-ribonucleotide  (intracellular)
   Genes: Glo7428_2528
   KEGG R00103

7. ATP:nicotinamide-nucleotide adenylyltransferase, EC 2.7.7.1, 2.7.7.18
   H(+) + ATP + beta-nicotinamide D-ribonucleotide <=> diphosphate(3-) + NAD(+)  (intracellular)
   Genes: Glo7428_2788 or Glo7428_3593
   KEGG R00137

8. ATP:NAD+ 2'-phosphotransferase, EC 2.7.1.23
   H(+) + NADP(+) + ADP <=> ATP + NAD(+)  (intracellular)
   Genes: Glo7428_1187 or Glo7428_3180 or Glo7428_3011 or Glo7428_3012 or Glo7428_3013
   KEGG R00104

9. NADPH:NAD+ oxidoreductase, EC 1.6.1.1, 1.6.1.2
   NADPH + NAD(+) <=> NADH(2-) + NADP(+)  (intracellular)
   Genes: Glo7428_3011 or Glo7428_3012 or Glo7428_3013 or Glo7428_1187 or Glo7428_3180
   KEGG R00112

10. deamido-NAD+:ammonia ligase (AMP-forming), EC 6.3.1.5, 6.3.5.1
   H(+) + diphosphate(3-) + AMP + NAD(+) <=> NH4(+) + ATP + deamido-NAD(2-)  (intracellular)
   Genes: Glo7428_2790
   KEGG R00189

11. Deamino-NAD+ nucleotidohydrolase, EC 3.6.1.22, 3.6.1.9
   H2O + deamido-NAD(2-) <=> 2 H(+) + AMP + nicotinate beta-D-ribonucleotide  (intracellular)
   Genes: Glo7428_2528
   KEGG R03004

12. Nicotinate-nucleotide:pyrophosphate phosphoribosyltransferase (carboxylating), EC 2.4.2.19
   2 H(+) + 5-phosphoribosyl diphosphate + quinolinate(2-) <=> diphosphate(3-) + CO(2) + nicotinate beta-D-ribonucleotide  (intracellular)
   Genes: Glo7428_4347
   KEGG R03348

13. Nicotinate D-ribonucleotide phosphohydrolase, EC 3.1.3.5
   nicotinate beta-D-ribonucleotide + H2O <=> beta-D-ribosylnicotinate + phosphate  (intracellular)
   Genes: Glo7428_0250 or Glo7428_1265
   KEGG R03346

14. ATP:nicotinamide-nucleotide adenylyltransferase, EC 2.7.7.1, 2.7.7.18
   H(+) + nicotinate beta-D-ribonucleotide + ATP <=> diphosphate(3-) + deamido-NAD(2-)  (intracellular)
   Genes: Glo7428_2788 or Glo7428_3593
   KEGG R03005

15. Nicotinate D-ribonucleotide:diphosphate phosphoribosyltransferase, EC 2.4.2.11
   H(+) + nicotinate + 5-phosphoribosyl diphosphate <=> diphosphate(3-) + nicotinate beta-D-ribonucleotide  (intracellular)
   Genes: Glo7428_2787
   KEGG R01724

16. Nicotinamide ribonucleotide phosphohydrolase, EC 3.1.3.5
   H2O + beta-nicotinamide D-ribonucleotide <=> beta-nicotinamide D-riboside + phosphate  (intracellular)
   Genes: Glo7428_0250 or Glo7428_1265
   KEGG R02323

17. glycerone phosphate:iminosuccinate alkyltransferase (cyclizing), EC 2.5.1.72
   Iminoaspartate + glycerone phosphate <=> 2 H2O + quinolinate(2-) + phosphate  (intracellular)
   Genes: Glo7428_4346
   KEGG R04292

Genes: Glo7428_4235, Glo7428_2528, Glo7428_3866, Glo7428_4346, Glo7428_4347, Glo7428_0250, Glo7428_1265, Glo7428_2788, Glo7428_3593, Glo7428_2790, Glo7428_2787, Glo7428_1187, Glo7428_3180, Glo7428_3011, Glo7428_3012, Glo7428_3013

Subsystem: Nicotinate and nicotinamide metabolism